Organism: Ceratophyllum demersum
Source: MapMan bin assignment (PLAZA 5.0)

Genes assigned to this bin (1):
- CDE05G0179

MapMan bin: Photosynthesis > photophosphorylation > cytochrome b6/f complex > assembly > CCS cytochrome f/c6 maturation system (system II) > assembly factor (Ccs5/CcdA)
Identifier: 1.1.2.9.2.3
Parent bin: Photosynthesis > photophosphorylation > cytochrome b6/f complex > assembly > CCS cytochrome f/c6 maturation system (system II)
